One subsystem of EMBL GEMs Cedecea neteri SSMD04, a genome-scale metabolic model of Cedecea neteri SSMD04: 67 reactions and 69 genes.
The model file names no subsystems; reactions are grouped by the subsystem or pathway that their identifiers have in BiGG, VMH, KEGG or MetaCyc, so a group may be only a fragment of its pathway.

- Arsenate + 2 Reduced glutathione → Arsenite + Oxidized glutathione + H2O in the cytosol. Arsenate reductase (EC 1.20.4.1), encoded by WP_038480322.1.
- Calcium [cytosol] + H+ [periplasm] → H+ [cytosol] + Calcium [periplasm]. Calcium (Ca+2) transport out via proton antiport (periplasm), encoded by WP_038482405.1.
- Calcium [cytosol] + Sodium [periplasm] ⇌ Sodium [cytosol] + Calcium [periplasm]. Calcium / sodium antiporter (1:1), encoded by WP_038478448.1.
- H+ [cytosol] + 2 Chloride [periplasm] → 2 Chloride [cytosol] + H+ [periplasm]. Chloride transport out via proton antiport (2:1) (periplasm), encoded by WP_038472898.1 or WP_038475462.1 or WP_038479193.1.
- 4 Cu+ + 4 H+ + O2 → 4 Cu2+ + 2 H2O in the periplasm. Cuprous Oxidase (Cu+1) (EC 1.16.3), encoded by WP_038475503.1.
- Cu2+ [periplasm] → Cu2+ [cytosol]. Copper transport in via permease (no H+), no gene assigned.
- ATP [cytosol] + Cu2+ [cytosol] + H2O [cytosol] → ADP [cytosol] + H+ [cytosol] + Phosphate [cytosol] + Cu2+ [periplasm]. Copper (Cu+2) ABC transporter (periplasm) (EC 3.6.3.4), encoded by WP_038477865.1.
- Hydrogen cyanide + Thiosulfate → H+ + Sulfite + Thiocyanate in the periplasm. Cyanide sulfurtransferase (periplasmic) (EC 2.8.1.1), encoded by WP_038473413.1.
- Reduced FMN + Isethionic acid + O2 → FMN + Glycolaldehyde + H+ + H2O + Sulfite in the cytosol. FMNH2-dependent monooxygenase (EC 1.14.14.5), encoded by WP_038473983.1.
- Reduced FMN + Methanesulfonate + O2 → Formaldehyde + FMN + H+ + H2O + Sulfite in the cytosol. FMNH2-dependent monooxygenase (methanesulfonate) (EC 1.14.14.5), encoded by WP_038473983.1.
- Ethanesulfonate + Reduced FMN + O2 → Acetaldehyde + FMN + H+ + H2O + Sulfite in the cytosol. FMNH2-dependent monooxygenase (ethanesulfonate), encoded by WP_038473983.1.
- Butanesulfonate + Reduced FMN + O2 → Butanal + FMN + H+ + H2O + Sulfite in the cytosol. FMNH2-dependent monooxygenase (butanesulfonate) (EC 1.14.14.5), encoded by WP_038473983.1.
- Reduced FMN + O2 + Sulfoacetate → FMN + Glyoxylate + H+ + H2O + Sulfite in the cytosol. FMNH2-dependent monooxygenase (sulfoacetate), encoded by WP_038473983.1.
- ATP [cytosol] + H2O [cytosol] + Fe(III)dicitrate [periplasm] → ADP [cytosol] + 2 Citrate [cytosol] + Fe3+ [cytosol] + H+ [cytosol] + Phosphate [cytosol]. Iron transport from ferric-dicitrate via ABC system (periplasm), encoded by WP_038473303.1 and WP_038473763.1 and WP_038475464.1.
- ATP [cytosol] + H2O [cytosol] + Fe-enterobactin [periplasm] → ADP [cytosol] + Fe-enterobactin [cytosol] + H+ [cytosol] + Phosphate [cytosol]. Fe-enterobactin transport via ABC system (periplasm) (EC 3.6.3.34), no gene assigned.
- 2 Fe-enterobactin + Reduced riboflavin → 2 Enterochelin + 2 Fe2+ + 2 H+ + Riboflavin in the cytosol. Fe-enterobactin reduction (Fe(III)-unloading), no gene assigned.
- Fe2+ [cytosol] + H+ [periplasm] → H+ [cytosol] + Fe2+ [periplasm]. Iron (Fe+2) transport out via proton antiport (periplasm), encoded by WP_038477086.1.
- ATP [cytosol] + H2O [cytosol] + Fe2+ [periplasm] → ADP [cytosol] + Fe2+ [cytosol] + H+ [cytosol] + Phosphate [cytosol]. Iron (II) transport via ABC system (periplasm), encoded by WP_038478027.1 or WP_038480195.1.
- Fe2+ [periplasm] + H+ [periplasm] → Fe2+ [cytosol] + H+ [cytosol]. Iron (II) transport in via proton symport (periplasm), encoded by WP_038480472.1.
- 4 Fe2+ + 4 H+ + O2 → 4 Fe3+ + 2 H2O in the periplasm. Ferroxidase (EC 1.16.3.1), encoded by WP_038475503.1.
- Enterochelin [periplasm] + H+ [periplasm] → H+ [cytosol] + Enterochelin [extracellular space]. Enterochelin transport (secretion periplasm), encoded by WP_016538819.1 or WP_038472069.1 or WP_038478818.1.
- ATP [cytosol] + H2O [cytosol] + Ferroxamine [periplasm] → ADP [cytosol] + Ferroxamine [cytosol] + H+ [cytosol] + Phosphate [cytosol]. Ferroxamine transport via ABC system (periplasm), encoded by WP_038475464.1 and WP_038475465.1 and WP_038475466.1.
- FADH2 + 2 Ferroxamine → FAD + 2 Fe2+ + 2 Ferroxamine minus Fe(3) + 2 H+ in the cytosol. Ferroxamine reductase, encoded by WP_038475821.1.
- Ferroxamine minus Fe(3) [cytosol] + H+ [periplasm] → H+ [cytosol] + Ferroxamine minus Fe(3) [periplasm]. Ferroxamine (minus Fe3) secretion (to periplasm), no gene assigned.
- Ferroxamine minus Fe(3) [periplasm] + H+ [periplasm] → H+ [cytosol] + Ferroxamine minus Fe(3) [extracellular space]. Ferroxamine (minus Fe3) secretion (to extracellular), no gene assigned.
- 2 Ferroxamine + Reduced FMN → 2 Fe2+ + 2 Ferroxamine minus Fe(3) + FMN + 2 H+ in the cytosol. Ferroxamine reductase, encoded by WP_038475821.1.
- 2 Ferroxamine + Reduced riboflavin → 2 Fe2+ + 2 Ferroxamine minus Fe(3) + 2 H+ + Riboflavin in the cytosol. Ferroxamine reductase, encoded by WP_038475821.1.
- ATP [cytosol] + H2O [cytosol] + Hg2+ [cytosol] → ADP [cytosol] + H+ [cytosol] + Phosphate [cytosol] + Hg2+ [periplasm]. Mercury (Hg+2) ABC transporter (periplasm), encoded by WP_038477865.1.
- Hg2+ [cytosol] + H+ [periplasm] → H+ [cytosol] + Hg2+ [periplasm]. Mercury (Hg+2) transport out via proton antiport (periplasm), encoded by WP_038477086.1.
- Magnesium [periplasm] → Magnesium [cytosol]. Magnesium (+2) transport in via diffusion, encoded by WP_038476870.1.
- ATP [cytosol] + H2O [cytosol] + Magnesium [periplasm] → ADP [cytosol] + H+ [cytosol] + Magnesium [cytosol] + Phosphate [cytosol]. Magnesium (Mg+2) ABC transporter (ubtake, periplasm) (EC 3.6.3.2), encoded by WP_038478588.1 or WP_038480989.1 or WP_038481563.1.
- ATP [cytosol] + H2O [cytosol] + Molybdate [periplasm] → ADP [cytosol] + H+ [cytosol] + Molybdate [cytosol] + Phosphate [cytosol]. Molybdate transport via ABC system (periplasm) (EC 3.6.3.29), encoded by (WP_038472155.1 and WP_038480414.1 and WP_038480417.1) or (WP_038474509.1 and WP_038474512.1 and WP_038474515.1) or (WP_038477080.1 and WP_038480414.1 and WP_038480417.1 and WP_038480420.1) or (WP_038480411.1 and WP_038480414.1 and WP_038480417.1 and WP_038480420.1).
- Nitrous oxide [periplasm] ⇌ Nitrous oxide [cytosol]. Nitrious oxide transport (diffusion), spontaneous (no gene).
- 2 Sodium [cytosol] + 3 H+ [periplasm] → 3 H+ [cytosol] + 2 Sodium [periplasm]. Sodium proton antiporter (H:NA is 1.5) (periplasm), encoded by WP_038482154.1.
- Sodium [cytosol] + 2 H+ [periplasm] → 2 H+ [cytosol] + Sodium [periplasm]. Sodium proton antiporter (H:NA is 2) (periplasm), encoded by WP_038475696.1.
- Sodium [cytosol] + H+ [periplasm] → H+ [cytosol] + Sodium [periplasm]. Sodium transport out via proton antiport (cytoplasm to periplasm), encoded by WP_038473228.1 or WP_038481156.1 or WP_038482405.1 or WP_038483486.1.
- Ammonium [periplasm] ⇌ Ammonium [cytosol]. Ammonia reversible transport (periplasm), encoded by WP_038482900.1 (can also be spontaneous).
- Nitric oxide [periplasm] ⇌ Nitric oxide [cytosol]. NO transport (diffusion), spontaneous (no gene).
- O2 [periplasm] ⇌ O2 [cytosol]. O2 transport via diffusion (periplasm), spontaneous (no gene).
- H+ [periplasm] + Phosphate [periplasm] ⇌ H+ [cytosol] + Phosphate [cytosol]. Phosphate reversible transport via symport (periplasm), encoded by WP_038477820.1.
- ATP [cytosol] + H2O [cytosol] + Phosphate [periplasm] → ADP [cytosol] + H+ [cytosol] + 2 Phosphate [cytosol]. Phosphate transport via ABC system (uptake, periplasm) (EC 3.6.3.27), encoded by WP_008457722.1 and WP_016538819.1 and WP_038477339.1 and WP_038477343.1.
- ATP [cytosol] + H2O [cytosol] + Salmochelin-S4-Fe-III [periplasm] → ADP [cytosol] + H+ [cytosol] + Phosphate [cytosol] + Salmochelin-S4-Fe-III [cytosol]. Salmochelin S4 Fe III transport via ABC system periplasm, no gene assigned.
- Reduced riboflavin + 2 Salmochelin-S4-Fe-III → 2 Fe2+ + 2 H+ + Riboflavin + 2 Salmochelin-S4 in the cytosol. Salmochelin S4 Fe III reduction Fe III unloading, no gene assigned.
- H+ [periplasm] + Salmochelin-S4 [periplasm] → H+ [cytosol] + Salmochelin-S4 [extracellular space]. Salmochelin S4 transport secretion periplasm, no gene assigned.
- H+ [periplasm] + Sulfate [periplasm] → H+ [cytosol] + Sulfate [cytosol]. Sulfate transport in via proton symport (periplasm to cytoplasm), encoded by WP_071843001.1.
- ATP [cytosol] + H2O [cytosol] + Sulfate [periplasm] → ADP [cytosol] + H+ [cytosol] + Phosphate [cytosol] + Sulfate [cytosol]. Sulfate transport via ABC system (periplasm) (EC 3.6.3.25), encoded by (WP_038472155.1 and WP_038480414.1 and WP_038480417.1) or (WP_038474509.1 and WP_038474512.1 and WP_038474515.1) or (WP_038477080.1 and WP_038480414.1 and WP_038480417.1 and WP_038480420.1) or (WP_038480411.1 and WP_038480414.1 and WP_038480417.1 and WP_038480420.1).
- ATP [cytosol] + H2O [cytosol] + Thiosulfate [periplasm] → ADP [cytosol] + H+ [cytosol] + Phosphate [cytosol] + Thiosulfate [cytosol]. Thiosulfate transport via ABC system (periplasm) (EC 3.6.3.25), encoded by (WP_038472155.1 and WP_038480414.1 and WP_038480417.1) or (WP_038477080.1 and WP_038480414.1 and WP_038480417.1 and WP_038480420.1) or (WP_038480411.1 and WP_038480414.1 and WP_038480417.1 and WP_038480420.1).
- ATP [cytosol] + Cadmium [cytosol] + H2O [cytosol] → ADP [cytosol] + H+ [cytosol] + Phosphate [cytosol] + Cadmium [periplasm]. Cadmium (Cd+2) ABC transporter (periplasm) (EC 3.6.3.46), encoded by WP_038477865.1.
- Cadmium [periplasm] → Cadmium [cytosol]. Cadmium (+2) transport in via permease (no H+), no gene assigned.
- Cadmium [cytosol] + H+ [periplasm] → H+ [cytosol] + Cadmium [periplasm]. Cadmium (Cd+2) transport out via proton antiport (periplasm), encoded by WP_038474544.1 or WP_038477086.1.
- ATP [cytosol] + Co2+ [cytosol] + H2O [cytosol] → ADP [cytosol] + H+ [cytosol] + Phosphate [cytosol] + Co2+ [periplasm]. Cobalt (Co+2) ABC transporter (periplasm), encoded by WP_038477865.1 or WP_038480701.1.
- Co2+ [periplasm] → Co2+ [cytosol]. Cobalt transport in via permease (no H+), encoded by WP_038476870.1.
- Co2+ [cytosol] + H+ [periplasm] → H+ [cytosol] + Co2+ [periplasm]. Cobalt (Co+2) transport out via proton antiport (periplasm), encoded by WP_038474544.1 or WP_038477086.1.
- ATP [cytosol] + H2O [cytosol] + Potassium [periplasm] → ADP [cytosol] + H+ [cytosol] + Potassium [cytosol] + Phosphate [cytosol]. Potassium ABC transporter (periplasm) (EC 3.6.3.12), encoded by (WP_038474619.1 and WP_038474622.1 and WP_038474626.1) or (WP_008456132.1 and WP_038474619.1 and WP_038474622.1 and WP_038474626.1).
- Potassium [cytosol] + H+ [periplasm] → H+ [cytosol] + Potassium [periplasm]. Potassium transport out via proton antiport (periplasm), encoded by WP_038473228.1 or WP_038475657.1 or WP_038478176.1 or WP_038480233.1 or WP_038481156.1 or WP_038482405.1.
- H+ [periplasm] + Potassium [periplasm] → H+ [cytosol] + Potassium [cytosol]. Potassium transport in via proton symport (periplasm), encoded by WP_038477290.1 or WP_038478251.1 or (WP_038471976.1 and WP_038478251.1) or (WP_038476805.1 and WP_038478251.1) or (WP_038471976.1 and WP_038476805.1 and WP_038478251.1).
- Mn2+ [cytosol] + H+ [periplasm] → H+ [cytosol] + Mn2+ [periplasm]. Manganese (Mn+2) transport out via proton antiport (periplasm), encoded by WP_038474544.1 or WP_038477086.1.
- ATP [cytosol] + H2O [cytosol] + Mn2+ [periplasm] → ADP [cytosol] + H+ [cytosol] + Mn2+ [cytosol] + Phosphate [cytosol]. Manganese Mn2 transport via ABC system periplasm (EC 3.6.3.35), encoded by WP_008453328.1 and WP_038476471.1 and WP_038476473.1 and WP_038476476.1.
- ATP [cytosol] + H2O [cytosol] + Nickel [cytosol] → ADP [cytosol] + H+ [cytosol] + Phosphate [cytosol] + Nickel [periplasm]. Nickle (Ni+2) ABC transporter (periplasm) (EC 3.6.3.24), encoded by WP_038477865.1.
- Nickel [periplasm] → Nickel [cytosol]. Nickel (+2) transport in via permease (no H+), encoded by WP_038476870.1.
- Nickel [cytosol] + H+ [periplasm] → H+ [cytosol] + Nickel [periplasm]. Nickle (Ni+2) transport out via proton antiport (periplasm), encoded by WP_038474544.1 or WP_038477086.1.
- ATP [cytosol] + H2O [cytosol] + Nickel [periplasm] → ADP [cytosol] + H+ [cytosol] + Nickel [cytosol] + Phosphate [cytosol]. Nickel transport via ABC system (uptake, periplasm) (EC 3.6.3.24), encoded by WP_038478588.1 or WP_038481563.1.
- H+ [periplasm] + Nitrite [periplasm] ⇌ H+ [cytosol] + Nitrite [cytosol]. Nitrite transport in via proton symport, reversible (periplasm), encoded by WP_038478129.1 or WP_038482429.1.
- Nitrite [cytosol] + Nitrate [periplasm] → Nitrate [cytosol] + Nitrite [periplasm]. Nitrate transport in via nitrite antiport (periplasm), encoded by WP_038482429.1.
- ATP [cytosol] + H2O [cytosol] + Zinc [cytosol] → ADP [cytosol] + H+ [cytosol] + Phosphate [cytosol] + Zinc [periplasm]. Zinc (Zn+2) ABC transporter, efflux (periplasm) (EC 3.6.3.5), encoded by WP_038477865.1 or WP_038480701.1.
- ATP [cytosol] + H2O [cytosol] + Zinc [periplasm] → ADP [cytosol] + H+ [cytosol] + Phosphate [cytosol] + Zinc [cytosol]. Zinc (Zn+2) transport via ABC system (periplasm) (EC 3.6.3.5), encoded by WP_038481822.1 and WP_038481825.1 and WP_038481828.1.
- Zinc [cytosol] + H+ [periplasm] → H+ [cytosol] + Zinc [periplasm]. Zinc (Zn+2) transport out via proton antiport (periplasm), encoded by WP_038474544.1 or WP_038477086.1.

Genes: WP_038480322.1, WP_038482405.1, WP_038478448.1, WP_038477865.1, WP_038474544.1, WP_038477086.1, WP_038472898.1, WP_038475462.1, WP_038479193.1, WP_038480701.1, WP_038476870.1, WP_038475503.1, WP_038473413.1, WP_038473983.1, WP_038478027.1, WP_038480195.1, WP_038480472.1, WP_038473303.1, WP_038473763.1, WP_038475464.1, WP_016538819.1, WP_038472069.1, WP_038478818.1, WP_038475465.1, WP_038475466.1, WP_038475821.1, WP_038474619.1, WP_038474622.1, WP_038474626.1, WP_008456132.1, WP_038477290.1, WP_038478251.1, WP_038471976.1, WP_038476805.1, WP_038473228.1, WP_038475657.1, WP_038478176.1, WP_038480233.1, WP_038481156.1, WP_038478588.1, WP_038480989.1, WP_038481563.1, WP_008453328.1, WP_038476471.1, WP_038476473.1, WP_038476476.1, WP_038472155.1, WP_038480414.1, WP_038480417.1, WP_038474509.1, WP_038474512.1, WP_038474515.1, WP_038477080.1, WP_038480420.1, WP_038480411.1, WP_038482154.1, WP_038475696.1, WP_038483486.1, WP_038482900.1, WP_038478129.1, WP_038482429.1, WP_038477820.1, WP_008457722.1, WP_038477339.1, WP_038477343.1, WP_071843001.1, WP_038481822.1, WP_038481825.1, WP_038481828.1

Subsystem: Inorganic Ion Transport and Metabolism